NAD Metabolism in Desulfobulbus elongatus DSM 2908
Subsystem of EMBL GEMs Desulfobulbus elongatus DSM 2908, a genome-scale metabolic model of Desulfobulbus elongatus DSM 2908. It holds 5 reactions and 3 genes.
The model file names no subsystems; reactions are grouped by the subsystem or pathway that their identifiers have in BiGG, VMH, KEGG or MetaCyc, so a group may be only a fragment of its pathway.

reaction | equation | compartment | EC | gene rule | PMID
Nicotinate-mononucleotide adenylyltransferase | ATP + Deamino-NAD+ + L-Glutamine + H2O → AMP + L-Glutamate + H+ + NAD+ + Diphosphate | cytosol | 6.3.5.1 | WP_028319739.1 | -
Nicotinamide ribonucleotide phosphohydrolase | H2O + NMN → Phosphate + N Ribosylnicotinamide C11H15N2O5 | cytosol | 3.1.3.5 | - | -
Purine nucleoside phosphorylase | Phosphate + N Ribosylnicotinamide C11H15N2O5 ⇌ H+ + Nicotinamide + Alpha-D-Ribose 1-phosphate | cytosol | 2.4.2.1 | WP_028319715.1 or WP_051553623.1 | -
Nucleotide phosphatase | H+ + Nicotinate + Alpha-D-Ribose 1-phosphate → Phosphate + Nicotinate D-ribonucleoside | cytosol | 2.4.2.1 | WP_028319715.1 | -
Nicotinate D-ribonucleotide synthase (ATP) | ATP + Nicotinate D-ribonucleoside → ADP + H+ + Nicotinate D-ribonucleotide | cytosol | 2.7.1.173 | - | -

Genes: WP_028319739.1, WP_028319715.1, WP_051553623.1